Organism: Paludibacterium purpuratum. Proteins placed by automatic annotation (unreviewed entries).

Sub-pathway: S-adenosyl-L-methionine from L-methionine
Step 1 of 1: methionine adenosyltransferase (EC 2.5.1.6). Genes: metK (DFP86_108108, A0A4R7B623)
  L-methionine + ATP + H2O = S-adenosyl-L-methionine + phosphate + diphosphate [RHEA:21080]

Pathway: S-adenosyl-L-methionine biosynthesis (amino-acid biosynthesis) in Paludibacterium purpuratum.
